Glutathione biosynthesis in Brevundimonas halotolerans

Class: Sulfur metabolism. Proteins placed by automatic annotation (unreviewed entries).

Sub-pathway: glutathione from L-cysteine and L-glutamate
Step 2 of 2: glutathione synthase (EC 6.3.2.3). Genes: gshB (FHS65_002293, A0A7W9A5E4)
  gamma-L-glutamyl-L-cysteine + glycine + ATP = glutathione + ADP + phosphate + H(+) [RHEA:13557]
